A KEGG organism pathway
Organism: Phascolarctobacterium faecium (Prokaryotes > Bacteria > other Bacillota > Phascolarctobacterium)
Projected from a reference pathway through KEGG orthologs, so not all of it need apply to this organism.

[Reaction sequence 1 (genes listed for only part of it)]
1. Propanoyl-CoA => (S)-Methylmalonyl-CoA. Reaction R01859. No gene is listed for this step.
2. (S)-Methylmalonyl-CoA <=> (R)-Methylmalonyl-CoA. (R)-Methylmalonyl-CoA <=> (S)-Methylmalonyl-CoA (R02765, EC 5.1.99.1). Catalysed by methylmalonyl-CoA/ethylmalonyl-CoA epimerase: PFJ30894_00909.
3. (R)-Methylmalonyl-CoA <=> Succinyl-CoA (R00833, EC 5.4.99.2). Catalysed by methylmalonyl-CoA mutase: scpA_3 (PFJ30894_00874), mutB_1 (PFJ30894_00875); methylmalonyl-CoA mutase, N-terminal domain: scpA_2 (PFJ30894_00769), mutB_2 (PFJ30894_00906); methylmalonyl-CoA mutase, C-terminal domain: scpA_1 (PFJ30894_00317), scpA_4 (PFJ30894_00907).

[Further reactions]
  Propanoyl phosphate <=> Propanoyl-CoA. Propanoyl-CoA + Orthophosphate <=> Propanoyl phosphate + CoA (R00921, EC 2.3.1.8). Catalysed by putative phosphotransacetylase: pduL (PFJ30894_01667).
  Propanoate <=> Propanoyl phosphate. ATP + Propanoate <=> ADP + Propanoyl phosphate (R01353, EC 2.7.2.1). Catalysed by acetate kinase: ackA_1 (PFJ30894_01260), ackA_2 (PFJ30894_02310).
  2-Hydroxybutanoic acid <=> 2-Oxobutanoate. 2-Hydroxybutanoic acid + NAD+ <=> 2-Oxobutanoate + NADH + H+ (R01000, EC 1.1.1.27). Catalysed by L-lactate dehydrogenase: ldhB (PFJ30894_02211).

Name of this pathway: Propanoate metabolism - Phascolarctobacterium faecium
KEGG pathway pfac00640
Class: Metabolism > Carbohydrate metabolism
